Organism: Aureibaculum algae. Proteins placed by automatic annotation (unreviewed entries).

Sub-pathway: (S)-3-hydroxy-3-methylglutaryl-CoA from (R)-mevalonate
Step 1 of 1: hydroxymethylglutaryl-CoA reductase (EC 1.1.1.88). Genes: FF125_00535 (A0A5B7TNL9)
  (R)-mevalonate + 2 NAD(+) + CoA = (3S)-3-hydroxy-3-methylglutaryl-CoA + 2 NADH + 2 H(+) [RHEA:14833]

Pathway: (R)-mevalonate degradation (metabolic intermediate metabolism) in Aureibaculum algae.
